A KEGG organism pathway
Organism: Anarhichas minor (spotted wolffish) (Eukaryotes > Animals > Fishes > other Teleostei)
Genes are placed on KEGG's reference pathway by orthology. The organism may not use every step.
Only part of this genome's gene assignments is listed here.

Genes:
  142943570: heat shock 70kDa protein 1/6/8 [K03283]
  hspa1b (142949062): heat shock 70kDa protein 1/6/8 [K03283]
  hspa8b (142958903): heat shock 70kDa protein 1/6/8 [K03283]
  hspa8 (142960400): heat shock 70kDa protein 1/6/8 [K03283]
  hsc70 (142969583): heat shock 70kDa protein 1/6/8 [K03283]
  snw1 (142942201): SNW domain-containing protein 1 [K06063]
  ppie (142968349): peptidyl-prolyl isomerase E (cyclophilin E) [K09564; EC 5.2.1.8]
  prpf19 (142962849): pre-mRNA-processing factor 19 [K10599; EC 2.3.2.27]
  snrpb (142954727): small nuclear ribonucleoprotein B and B' [K11086]
  snrpd1 (142965456): small nuclear ribonucleoprotein D1 [K11087]
  snrpa (142959018): U1 small nuclear ribonucleoprotein A [K11091]
  snrpa1 (142948797): U2 small nuclear ribonucleoprotein A' [K11092]
  snrnp70 (142939196): U1 small nuclear ribonucleoprotein 70kDa [K11093]
  snrpb2 (142949853): U2 small nuclear ribonucleoprotein B'' [K11094]
  snrpd2 (142959070): small nuclear ribonucleoprotein D2 [K11096]
  snrpe (142955276): small nuclear ribonucleoprotein E [K11097]
  snrpf (142970972): small nuclear ribonucleoprotein F [K11098]
  sart1 (142949675): U4/U6.U5 tri-snRNP-associated protein 1 [K11984]
  lsm3 (142954876): U6 snRNA-associated Sm-like protein LSm3 [K12622]
  lsm4 (142946739): U6 snRNA-associated Sm-like protein LSm4 [K12623]
  lsm5 (142937506): U6 snRNA-associated Sm-like protein LSm5 [K12624]
  lsm6 (142949645): U6 snRNA-associated Sm-like protein LSm6 [K12625]
  lsm7 (142946974): U6 snRNA-associated Sm-like protein LSm7 [K12626]
  lsm8 (142971158): U6 snRNA-associated Sm-like protein LSm8 [K12627]
  prpf4 (142933923): U4/U6 small nuclear ribonucleoprotein PRP4 [K12662]
  ppil1 (142970262): peptidyl-prolyl cis-trans isomerase-like 1 [K12733; EC 5.2.1.8]
  hnrnpa1b (142954896): heterogeneous nuclear ribonucleoprotein A1/A3 [K12741]
  hnrnpa3 (142967830): heterogeneous nuclear ribonucleoprotein A1/A3 [K12741]
  dhx16 (142965670): pre-mRNA-splicing factor ATP-dependent RNA helicase DHX16 [K12813; EC 5.6.2.6]
  dhx38 (142969900): pre-mRNA-splicing factor ATP-dependent RNA helicase DHX38/PRP16 [K12815; EC 5.6.2.6]
  142952095: ATP-dependent RNA helicase DHX8/PRP22 [K12818; EC 5.6.2.6]
  142949559: pre-mRNA-splicing factor ATP-dependent RNA helicase DHX15/PRP43 [K12820; EC 5.6.2.6]
  dhx15 (142971698): pre-mRNA-splicing factor ATP-dependent RNA helicase DHX15/PRP43 [K12820; EC 5.6.2.6]
  tcerg1b (142959746): transcription elongation regulator 1 [K12824]
  sf3a1 (142964228): splicing factor 3A subunit 1 [K12825]
  sf3a2 (142956338): splicing factor 3A subunit 2 [K12826]
  sf3a3 (142931380): splicing factor 3A subunit 3 [K12827]
  sf3b1 (142970247): splicing factor 3B subunit 1 [K12828]
  sf3b3 (142938756): splicing factor 3B subunit 3 [K12830]
  sf3b5 (142931698): splicing factor 3B subunit 5 [K12832]
  sf3b6 (142942182): pre-mRNA branch site protein p14 [K12833]
  ddx42 (142944705): ATP-dependent RNA helicase DDX42 [K12835; EC 5.6.2.7]
  u2af1 (142966449): splicing factor U2AF 35 kDa subunit [K12836]
  142945170: splicing factor U2AF 65 kDa subunit [K12837]
  u2af2a (142969501): splicing factor U2AF 65 kDa subunit [K12837]
  smndc1 (142931691): survival of motor neuron-related-splicing factor 30 [K12839]
  rbm17 (142932026): splicing factor 45 [K12840]
  cherp (142935071): calcium homeostasis endoplasmic reticulum protein [K12841]
  prpf3 (142969367): U4/U6 small nuclear ribonucleoprotein PRP3 [K12843]
  prpf31 (142969469): U4/U6 small nuclear ribonucleoprotein PRP31 [K12844]
  snu13b (142951685): U4/U6 small nuclear ribonucleoprotein SNU13 [K12845]
  usp39 (142957283): U4/U6.U5 tri-snRNP-associated protein 2 [K12847]
  zmat2 (142941067): U4/U6.U5 tri-snRNP component SNU23 [K12848]
  eftud2 (142944541): 116 kDa U5 small nuclear ribonucleoprotein component [K12852]
  prpf6 (142959685): pre-mRNA-processing factor 6 [K12855]
  prpf8 (142959326): pre-mRNA-processing factor 8 [K12856]
  cdc5l (142964033): pre-mRNA-splicing factor CDC5/CEF1 [K12860]
  bcas2 (142951084): pre-mRNA-splicing factor SPF27 [K12861]
  cwc15 (142959930): protein CWC15 [K12863]
  ctnnbl1 (142954434): beta-catenin-like protein 1 [K12864]
  pqbp1 (142957280): polyglutamine-binding protein 1 [K12865]
  isy1 (142954741): pre-mRNA-splicing factor ISY1 [K12870]
  aqr (142967968): intron-binding protein aquarius [K12874]
  rbm8a (142965783): RNA-binding protein 8A [K12876]
  magoh (142967847): protein mago nashi [K12877]
  thoc1 (142956197): THO complex subunit 1 [K12878]
  thoc2 (142960168): THO complex subunit 2 [K12879]
  thoc3 (142964754): THO complex subunit 3 [K12880]
  alyref (142945016): THO complex subunit 4 [K12881]
  ncbp1 (142964725): nuclear cap-binding protein subunit 1 [K12882]
  rbmx (142962560): heterogeneous nuclear ribonucleoprotein G [K12885]
  srsf1a (142959455): serine/arginine-rich splicing factor 1 [K12890]
  srsf1b (142960043): serine/arginine-rich splicing factor 1 [K12890]
  srsf3b (142970378): serine/arginine-rich splicing factor 3 [K12892]
  srsf5b (142941691): serine/arginine-rich splicing factor 4/5/6 [K12893]
  srsf7a (142971486): serine/arginine-rich splicing factor 7 [K12896]
  eif4a3 (142939513): ATP-dependent RNA helicase [K13025; EC 5.6.2.7]
  sf1 (142946129): splicing factor 1 [K13095]
  fus (142943575): RNA-binding protein FUS [K13098]
  thoc5 (142957296): THO complex subunit 5 [K13174]
  thoc6 (142941099): THO complex subunit 6 [K13175]
  thoc7 (142954840): THO complex subunit 7 [K13176]
  142936815: U5 spliceosomal RNA [K14279]
  142936817: U5 spliceosomal RNA [K14279]
  142936818: U5 spliceosomal RNA [K14279]
  142936819: U5 spliceosomal RNA [K14279]
  142936820: U5 spliceosomal RNA [K14279]
  142936821: U5 spliceosomal RNA [K14279]
  142936822: U5 spliceosomal RNA [K14279]
  142936823: U5 spliceosomal RNA [K14279]
  142936824: U5 spliceosomal RNA [K14279]
  142936825: U5 spliceosomal RNA [K14279]
  142936827: U5 spliceosomal RNA [K14279]
  142936828: U5 spliceosomal RNA [K14279]
  142936829: U5 spliceosomal RNA [K14279]
  142936830: U5 spliceosomal RNA [K14279]
  142936831: U5 spliceosomal RNA [K14279]
  142936833: U5 spliceosomal RNA [K14279]
  142936834: U5 spliceosomal RNA [K14279]
  142936835: U5 spliceosomal RNA [K14279]
  142936836: U5 spliceosomal RNA [K14279]
  142936837: U5 spliceosomal RNA [K14279]
  142936839: U5 spliceosomal RNA [K14279]
  142936840: U5 spliceosomal RNA [K14279]
  142936841: U5 spliceosomal RNA [K14279]
  142936842: U5 spliceosomal RNA [K14279]
  142936843: U5 spliceosomal RNA [K14279]
  142936844: U5 spliceosomal RNA [K14279]
  142936845: U5 spliceosomal RNA [K14279]
  142936846: U5 spliceosomal RNA [K14279]
  142936847: U5 spliceosomal RNA [K14279]
  142936849: U5 spliceosomal RNA [K14279]
  142936851: U5 spliceosomal RNA [K14279]
  142936852: U5 spliceosomal RNA [K14279]
  142936853: U5 spliceosomal RNA [K14279]
  142936854: U5 spliceosomal RNA [K14279]
  142936855: U5 spliceosomal RNA [K14279]
  142936856: U5 spliceosomal RNA [K14279]
  142936857: U5 spliceosomal RNA [K14279]
  142936858: U5 spliceosomal RNA [K14279]
  142936859: U5 spliceosomal RNA [K14279]
  142936860: U5 spliceosomal RNA [K14279]
  142936862: U5 spliceosomal RNA [K14279]
  142936863: U5 spliceosomal RNA [K14279]
  142936865: U5 spliceosomal RNA [K14279]
  142936866: U5 spliceosomal RNA [K14279]
  142936867: U5 spliceosomal RNA [K14279]
  142936868: U5 spliceosomal RNA [K14279]
  142936869: U5 spliceosomal RNA [K14279]
  142936870: U5 spliceosomal RNA [K14279]
  142936871: U5 spliceosomal RNA [K14279]
  142936872: U5 spliceosomal RNA [K14279]
  142936874: U5 spliceosomal RNA [K14279]
  142936875: U5 spliceosomal RNA [K14279]
  142936876: U5 spliceosomal RNA [K14279]
  142936877: U5 spliceosomal RNA [K14279]
  142936878: U5 spliceosomal RNA [K14279]
  142936879: U5 spliceosomal RNA [K14279]
  142936880: U5 spliceosomal RNA [K14279]
  142936881: U5 spliceosomal RNA [K14279]
  142936882: U5 spliceosomal RNA [K14279]
  142936883: U5 spliceosomal RNA [K14279]
  142936885: U5 spliceosomal RNA [K14279]
  142936886: U5 spliceosomal RNA [K14279]
  142936887: U5 spliceosomal RNA [K14279]
  142938959: U5 spliceosomal RNA [K14279]
  142938960: U5 spliceosomal RNA [K14279]
  142938961: U5 spliceosomal RNA [K14279]
  142938962: U5 spliceosomal RNA [K14279]
  142938964: U5 spliceosomal RNA [K14279]
  142939099: U5 spliceosomal RNA [K14279]
  142939100: U5 spliceosomal RNA [K14279]
  142939444: U5 spliceosomal RNA [K14279]
  142939445: U5 spliceosomal RNA [K14279]
  142939446: U5 spliceosomal RNA [K14279]
  142950504: U5 spliceosomal RNA [K14279]
  142950505: U5 spliceosomal RNA [K14279]
  142950507: U5 spliceosomal RNA [K14279]
  142950508: U5 spliceosomal RNA [K14279]
  142950509: U5 spliceosomal RNA [K14279]
  142950510: U5 spliceosomal RNA [K14279]
  142950512: U5 spliceosomal RNA [K14279]
  142950513: U5 spliceosomal RNA [K14279]
  142950514: U5 spliceosomal RNA [K14279]
  142950515: U5 spliceosomal RNA [K14279]
  142950516: U5 spliceosomal RNA [K14279]
  142950517: U5 spliceosomal RNA [K14279]
  142950519: U5 spliceosomal RNA [K14279]
  142950520: U5 spliceosomal RNA [K14279]
  142950521: U5 spliceosomal RNA [K14279]
  142950522: U5 spliceosomal RNA [K14279]
  142950523: U5 spliceosomal RNA [K14279]
  142950524: U5 spliceosomal RNA [K14279]
  142950525: U5 spliceosomal RNA [K14279]
  142950526: U5 spliceosomal RNA [K14279]
  142950528: U5 spliceosomal RNA [K14279]
  142950529: U5 spliceosomal RNA [K14279]
  142950531: U5 spliceosomal RNA [K14279]
  142950532: U5 spliceosomal RNA [K14279]
  142950533: U5 spliceosomal RNA [K14279]
  142950534: U5 spliceosomal RNA [K14279]
  142950535: U5 spliceosomal RNA [K14279]
  142950536: U5 spliceosomal RNA [K14279]
  142950537: U5 spliceosomal RNA [K14279]
  142950538: U5 spliceosomal RNA [K14279]
  142950539: U5 spliceosomal RNA [K14279]
  142950540: U5 spliceosomal RNA [K14279]
  142950542: U5 spliceosomal RNA [K14279]
  142950544: U5 spliceosomal RNA [K14279]
  142950545: U5 spliceosomal RNA [K14279]
  142950546: U5 spliceosomal RNA [K14279]
  142950547: U5 spliceosomal RNA [K14279]
  142950548: U5 spliceosomal RNA [K14279]
  142950549: U5 spliceosomal RNA [K14279]
  142950550: U5 spliceosomal RNA [K14279]
  142950551: U5 spliceosomal RNA [K14279]
  142950552: U5 spliceosomal RNA [K14279]
  142950554: U5 spliceosomal RNA [K14279]
  142950555: U5 spliceosomal RNA [K14279]
  142950556: U5 spliceosomal RNA [K14279]
  142950557: U5 spliceosomal RNA [K14279]
  142950558: U5 spliceosomal RNA [K14279]
  142950561: U5 spliceosomal RNA [K14279]
  142950562: U5 spliceosomal RNA [K14279]
  142950563: U5 spliceosomal RNA [K14279]
  142952169: U5 spliceosomal RNA [K14279]
  142952170: U5 spliceosomal RNA [K14279]
  142952171: U5 spliceosomal RNA [K14279]
  142952172: U5 spliceosomal RNA [K14279]
  142952173: U5 spliceosomal RNA [K14279]
  142952177: U5 spliceosomal RNA [K14279]
  142952178: U5 spliceosomal RNA [K14279]
  142953614: U5 spliceosomal RNA [K14279]
  142953615: U5 spliceosomal RNA [K14279]
  142953616: U5 spliceosomal RNA [K14279]
  142953617: U5 spliceosomal RNA [K14279]
  142953618: U5 spliceosomal RNA [K14279]
  142953619: U5 spliceosomal RNA [K14279]
  142953620: U5 spliceosomal RNA [K14279]
  142953621: U5 spliceosomal RNA [K14279]
  142953622: U5 spliceosomal RNA [K14279]
  142953624: U5 spliceosomal RNA [K14279]
  142953626: U5 spliceosomal RNA [K14279]
  142953627: U5 spliceosomal RNA [K14279]
  142953628: U5 spliceosomal RNA [K14279]
  142953629: U5 spliceosomal RNA [K14279]
  142953630: U5 spliceosomal RNA [K14279]
  142953631: U5 spliceosomal RNA [K14279]
  142953632: U5 spliceosomal RNA [K14279]
  142953633: U5 spliceosomal RNA [K14279]
  142953634: U5 spliceosomal RNA [K14279]
  142953636: U5 spliceosomal RNA [K14279]
  142953637: U5 spliceosomal RNA [K14279]
  142953638: U5 spliceosomal RNA [K14279]
  142953639: U5 spliceosomal RNA [K14279]
  142953640: U5 spliceosomal RNA [K14279]
  142953643: U5 spliceosomal RNA [K14279]
  142953644: U5 spliceosomal RNA [K14279]
  142953645: U5 spliceosomal RNA [K14279]
  142953646: U5 spliceosomal RNA [K14279]
  142953647: U5 spliceosomal RNA [K14279]
  142953649: U5 spliceosomal RNA [K14279]
  142953650: U5 spliceosomal RNA [K14279]
  142953651: U5 spliceosomal RNA [K14279]
  142953652: U5 spliceosomal RNA [K14279]
  142953653: U5 spliceosomal RNA [K14279]
  142953654: U5 spliceosomal RNA [K14279]
  142953655: U5 spliceosomal RNA [K14279]
  142953656: U5 spliceosomal RNA [K14279]
  142953658: U5 spliceosomal RNA [K14279]
  142953659: U5 spliceosomal RNA [K14279]
  142953661: U5 spliceosomal RNA [K14279]
  142953662: U5 spliceosomal RNA [K14279]
  142953663: U5 spliceosomal RNA [K14279]
  142953664: U5 spliceosomal RNA [K14279]
  142953665: U5 spliceosomal RNA [K14279]
  142953666: U5 spliceosomal RNA [K14279]
  142953667: U5 spliceosomal RNA [K14279]
  142953668: U5 spliceosomal RNA [K14279]
  142953669: U5 spliceosomal RNA [K14279]
  142953670: U5 spliceosomal RNA [K14279]
  142953672: U5 spliceosomal RNA [K14279]
  142953674: U5 spliceosomal RNA [K14279]
  142953675: U5 spliceosomal RNA [K14279]
  142953676: U5 spliceosomal RNA [K14279]
  142953677: U5 spliceosomal RNA [K14279]
  142953678: U5 spliceosomal RNA [K14279]
  142953679: U5 spliceosomal RNA [K14279]
  142953680: U5 spliceosomal RNA [K14279]
  142953681: U5 spliceosomal RNA [K14279]
  142953682: U5 spliceosomal RNA [K14279]
  142953684: U5 spliceosomal RNA [K14279]
  142953685: U5 spliceosomal RNA [K14279]
  142953686: U5 spliceosomal RNA [K14279]
  142953687: U5 spliceosomal RNA [K14279]
  142953688: U5 spliceosomal RNA [K14279]
  142953689: U5 spliceosomal RNA [K14279]
  142953690: U5 spliceosomal RNA [K14279]
  142953691: U5 spliceosomal RNA [K14279]
  142953692: U5 spliceosomal RNA [K14279]
  142953693: U5 spliceosomal RNA [K14279]
  142953695: U5 spliceosomal RNA [K14279]
  142953696: U5 spliceosomal RNA [K14279]
  142953697: U5 spliceosomal RNA [K14279]
  142953698: U5 spliceosomal RNA [K14279]
  142953700: U5 spliceosomal RNA [K14279]
  142953701: U5 spliceosomal RNA [K14279]
  142953702: U5 spliceosomal RNA [K14279]
  142953703: U5 spliceosomal RNA [K14279]
  142953704: U5 spliceosomal RNA [K14279]
  142953705: U5 spliceosomal RNA [K14279]
  142953707: U5 spliceosomal RNA [K14279]
  142953708: U5 spliceosomal RNA [K14279]
  142953709: U5 spliceosomal RNA [K14279]
  142953710: U5 spliceosomal RNA [K14279]
  142953711: U5 spliceosomal RNA [K14279]
  142953712: U5 spliceosomal RNA [K14279]
  142953713: U5 spliceosomal RNA [K14279]
  142953714: U5 spliceosomal RNA [K14279]
  142953716: U5 spliceosomal RNA [K14279]
  142953717: U5 spliceosomal RNA [K14279]
  142953719: U5 spliceosomal RNA [K14279]
  142953720: U5 spliceosomal RNA [K14279]
  142953721: U5 spliceosomal RNA [K14279]
  142953722: U5 spliceosomal RNA [K14279]
  142953723: U5 spliceosomal RNA [K14279]
  142953724: U5 spliceosomal RNA [K14279]
  142953725: U5 spliceosomal RNA [K14279]
  142953726: U5 spliceosomal RNA [K14279]
  142953727: U5 spliceosomal RNA [K14279]
  142953728: U5 spliceosomal RNA [K14279]
  142953730: U5 spliceosomal RNA [K14279]
  142953732: U5 spliceosomal RNA [K14279]
  142953733: U5 spliceosomal RNA [K14279]
  142953734: U5 spliceosomal RNA [K14279]
  142953735: U5 spliceosomal RNA [K14279]
  142953736: U5 spliceosomal RNA [K14279]
  142953737: U5 spliceosomal RNA [K14279]
  142953738: U5 spliceosomal RNA [K14279]
  142953739: U5 spliceosomal RNA [K14279]
  142953740: U5 spliceosomal RNA [K14279]
  142953742: U5 spliceosomal RNA [K14279]
  142953743: U5 spliceosomal RNA [K14279]
  142953744: U5 spliceosomal RNA [K14279]
  142953745: U5 spliceosomal RNA [K14279]
  142953746: U5 spliceosomal RNA [K14279]
  142953747: U5 spliceosomal RNA [K14279]
  142953748: U5 spliceosomal RNA [K14279]
  142953749: U5 spliceosomal RNA [K14279]
  142953750: U5 spliceosomal RNA [K14279]
  142953751: U5 spliceosomal RNA [K14279]
  142953754: U5 spliceosomal RNA [K14279]
  142953755: U5 spliceosomal RNA [K14279]
  142953756: U5 spliceosomal RNA [K14279]
  142953757: U5 spliceosomal RNA [K14279]
  142953759: U5 spliceosomal RNA [K14279]
  142953761: U5 spliceosomal RNA [K14279]
  142953762: U5 spliceosomal RNA [K14279]
  142953763: U5 spliceosomal RNA [K14279]
  142953764: U5 spliceosomal RNA [K14279]
  142953765: U5 spliceosomal RNA [K14279]
  142953767: U5 spliceosomal RNA [K14279]
  142953768: U5 spliceosomal RNA [K14279]
  142953769: U5 spliceosomal RNA [K14279]
  142953770: U5 spliceosomal RNA [K14279]
  142953771: U5 spliceosomal RNA [K14279]
  142953772: U5 spliceosomal RNA [K14279]
  142953773: U5 spliceosomal RNA [K14279]
  142953775: U5 spliceosomal RNA [K14279]
  142953776: U5 spliceosomal RNA [K14279]
  142953777: U5 spliceosomal RNA [K14279]
  142953779: U5 spliceosomal RNA [K14279]
  142953780: U5 spliceosomal RNA [K14279]
  142953781: U5 spliceosomal RNA [K14279]
  142953782: U5 spliceosomal RNA [K14279]
  142953783: U5 spliceosomal RNA [K14279]
  142953784: U5 spliceosomal RNA [K14279]
  142953785: U5 spliceosomal RNA [K14279]
  142953786: U5 spliceosomal RNA [K14279]
  142953787: U5 spliceosomal RNA [K14279]
  142953788: U5 spliceosomal RNA [K14279]
  142953791: U5 spliceosomal RNA [K14279]
  142953792: U5 spliceosomal RNA [K14279]
  142953793: U5 spliceosomal RNA [K14279]
  142953794: U5 spliceosomal RNA [K14279]
  142953795: U5 spliceosomal RNA [K14279]
  142953796: U5 spliceosomal RNA [K14279]
  142953797: U5 spliceosomal RNA [K14279]
  142953798: U5 spliceosomal RNA [K14279]
  142953799: U5 spliceosomal RNA [K14279]
  142953800: U5 spliceosomal RNA [K14279]
  142953802: U5 spliceosomal RNA [K14279]
  142953803: U5 spliceosomal RNA [K14279]
  142953804: U5 spliceosomal RNA [K14279]
  142953805: U5 spliceosomal RNA [K14279]
  142953806: U5 spliceosomal RNA [K14279]
  142953807: U5 spliceosomal RNA [K14279]
  142953808: U5 spliceosomal RNA [K14279]
  142953809: U5 spliceosomal RNA [K14279]
  142953810: U5 spliceosomal RNA [K14279]
  142953811: U5 spliceosomal RNA [K14279]
  142953813: U5 spliceosomal RNA [K14279]
  142953814: U5 spliceosomal RNA [K14279]
  142953815: U5 spliceosomal RNA [K14279]
  142953817: U5 spliceosomal RNA [K14279]
  142953818: U5 spliceosomal RNA [K14279]
  142953819: U5 spliceosomal RNA [K14279]
  142953820: U5 spliceosomal RNA [K14279]
  142953821: U5 spliceosomal RNA [K14279]
  142953822: U5 spliceosomal RNA [K14279]
  142953823: U5 spliceosomal RNA [K14279]
  142953825: U5 spliceosomal RNA [K14279]
  142953826: U5 spliceosomal RNA [K14279]
  142953827: U5 spliceosomal RNA [K14279]
  142953828: U5 spliceosomal RNA [K14279]
  142953829: U5 spliceosomal RNA [K14279]
  142953830: U5 spliceosomal RNA [K14279]
  142953831: U5 spliceosomal RNA [K14279]
  142953833: U5 spliceosomal RNA [K14279]
  142960813: U5 spliceosomal RNA [K14279]
  142960881: U5 spliceosomal RNA [K14279]
  142961369: U5 spliceosomal RNA [K14279]
  142961370: U5 spliceosomal RNA [K14279]
  142961371: U5 spliceosomal RNA [K14279]
  142961372: U5 spliceosomal RNA [K14279]
  142961373: U5 spliceosomal RNA [K14279]
  142961374: U5 spliceosomal RNA [K14279]
  142961375: U5 spliceosomal RNA [K14279]
  142961376: U5 spliceosomal RNA [K14279]
  142961377: U5 spliceosomal RNA [K14279]
  142961379: U5 spliceosomal RNA [K14279]
  142961381: U5 spliceosomal RNA [K14279]
  142961382: U5 spliceosomal RNA [K14279]
  142961383: U5 spliceosomal RNA [K14279]
  142961384: U5 spliceosomal RNA [K14279]
  142961385: U5 spliceosomal RNA [K14279]
  142961386: U5 spliceosomal RNA [K14279]
  142961387: U5 spliceosomal RNA [K14279]
  142961388: U5 spliceosomal RNA [K14279]
  142961390: U5 spliceosomal RNA [K14279]
  142961391: U5 spliceosomal RNA [K14279]
  142961393: U5 spliceosomal RNA [K14279]
  142961394: U5 spliceosomal RNA [K14279]
  142961395: U5 spliceosomal RNA [K14279]
  142961396: U5 spliceosomal RNA [K14279]
  142961397: U5 spliceosomal RNA [K14279]
  142961398: U5 spliceosomal RNA [K14279]
  142961399: U5 spliceosomal RNA [K14279]
  142961401: U5 spliceosomal RNA [K14279]
  142961402: U5 spliceosomal RNA [K14279]
  142961403: U5 spliceosomal RNA [K14279]
  142961405: U5 spliceosomal RNA [K14279]
  142961406: U5 spliceosomal RNA [K14279]
  142961407: U5 spliceosomal RNA [K14279]
  142961408: U5 spliceosomal RNA [K14279]
  142961409: U5 spliceosomal RNA [K14279]
  142961410: U5 spliceosomal RNA [K14279]
  142961412: U5 spliceosomal RNA [K14279]
  142961413: U5 spliceosomal RNA [K14279]
  142961414: U5 spliceosomal RNA [K14279]
  142961415: U5 spliceosomal RNA [K14279]
  142961417: U5 spliceosomal RNA [K14279]
  142961418: U5 spliceosomal RNA [K14279]
  142961419: U5 spliceosomal RNA [K14279]
  142961420: U5 spliceosomal RNA [K14279]
  142961421: U5 spliceosomal RNA [K14279]
  142961424: U5 spliceosomal RNA [K14279]
  142961425: U5 spliceosomal RNA [K14279]
  142961426: U5 spliceosomal RNA [K14279]
  142961427: U5 spliceosomal RNA [K14279]
  142961428: U5 spliceosomal RNA [K14279]
  142961430: U5 spliceosomal RNA [K14279]
  142961431: U5 spliceosomal RNA [K14279]
  142961432: U5 spliceosomal RNA [K14279]
  142961434: U5 spliceosomal RNA [K14279]
  142961435: U5 spliceosomal RNA [K14279]
  142961436: U5 spliceosomal RNA [K14279]
  142961437: U5 spliceosomal RNA [K14279]
  142961438: U5 spliceosomal RNA [K14279]
  142961439: U5 spliceosomal RNA [K14279]
  142961440: U5 spliceosomal RNA [K14279]
  142961442: U5 spliceosomal RNA [K14279]
  142961443: U5 spliceosomal RNA [K14279]
  142961445: U5 spliceosomal RNA [K14279]
  142961446: U5 spliceosomal RNA [K14279]
  142961447: U5 spliceosomal RNA [K14279]
  142961448: U5 spliceosomal RNA [K14279]
  142961449: U5 spliceosomal RNA [K14279]
  142961450: U5 spliceosomal RNA [K14279]
  142961451: U5 spliceosomal RNA [K14279]
  142961452: U5 spliceosomal RNA [K14279]
  142967247: U5 spliceosomal RNA [K14279]
  yju2 (142968470): splicing factor YJU2 [K28527]

This pathway is Spliceosome - Anarhichas minor (spotted wolffish).
KEGG pathway amir03040
Class: Genetic Information Processing > Transcription

After transcription, eukaryotic mRNA precursors contain protein-coding exons and noncoding introns. In the following splicing, introns are excised and exons are joined by a macromolecular complex, the spliceosome. The standard spliceosome is made up of five small nuclear ribonucleoproteins (snRNPs), U1, U2, U4, U5, and U6 snRNPs, and several spliceosome-associated proteins (SAPs). Spliceosomes are not a simple stable complex, but a dynamic family of particles that assemble on the mRNA precursor and help fold it into a conformation that allows transesterification to proceed. Various spliceosome forms (e.g. A-, B- and C-complexes) have been identified.
